# Predicted complex ADNP-DNTTIP1-GSE1-HMG20B and others
Organism: Homo sapiens
Complex Portal accession: CPX-16070

Components:
- KDM1A (Lysine-specific histone demethylase 1A, UniProt O60341)
- UniProt O60344
- ZMYM3 (Zinc finger MYM-type protein 3, UniProt Q14202)
- GSE1 (Genetic suppressor element 1, UniProt Q14687)
- ZMYM4 (Zinc finger MYM-type protein 4, UniProt Q5VZL5)
- RCOR2 (REST corepressor 2, UniProt Q8IZ40)
- PHF21A (PHD finger protein 21A, UniProt Q96BD5)
- PWWP2A (PWWP domain-containing protein 2A, UniProt Q96N64)
- TRERF1 (Transcriptional-regulating factor 1, UniProt Q96PN7)
- PHF12 (PHD finger protein 12, UniProt Q96QT6)
- OVOL2 (Transcription factor Ovo-like 2, UniProt Q9BRP0)
- ZSCAN5A (Zinc finger and SCAN domain-containing protein 5A, UniProt Q9BUG6)
- DNTTIP1 (Deoxynucleotidyltransferase terminal-interacting protein 1, UniProt Q9H147)
- ADNP (Activity-dependent neuroprotector homeobox protein, UniProt Q9H2P0)
- HMG20B (SWI/SNF-related matrix-associated actin-dependent regulator of chromatin subfamily E member 1-related, UniProt Q9P0W2)
- RCOR3 (REST corepressor 3, UniProt Q9P2K3)
- RERE (Arginine-glutamic acid dipeptide repeats protein, UniProt Q9P2R6)
- ZMYM2 (Zinc finger MYM-type protein 2, UniProt Q9UBW7)
- RCOR1 (REST corepressor 1, UniProt Q9UKL0)

hu.MAP: huMAP3_10258.1
Evidence: machine learning method evidence used in automatic assertion (ECO:0008004)